Solute transport > carrier-mediated transport > MFS superfamily > DHA-1 family > phosphate transporter (PHT5)
Solanum tuberosum, MapMan bin assignment (PLAZA 5.0)

Identifier: 24.2.2.2.3
Parent bin: Solute transport > carrier-mediated transport > MFS superfamily > DHA-1 family

Genes assigned to this bin (5):
- LOC102602880 (SPX domain-containing membrane protein At4g22990-like)
- PGSC0003DMG400000003
- PGSC0003DMG400021793
- LOC102585086 (SPX domain-containing membrane protein At4g22990-like)
- PGSC0003DMG400004254
